D-alanine biosynthesis in Nocardioides oleivorans

Class: Amino-acid biosynthesis. Proteins placed by automatic annotation (unreviewed entries).

Sub-pathway: D-alanine from L-alanine
Step 1 of 1: alanine racemase (EC 5.1.1.1). Genes: alr (EUA93_08535, A0A4Q2RYX4), alr (EUA93_02280, A0A4Q2RZ44)
  L-alanine = D-alanine [RHEA:20249]
